Tetrahydrofolate biosynthesis in Porphyridium purpureum

Class: Cofactor biosynthesis. Proteins placed by automatic annotation (unreviewed entries).

Sub-pathway: 4-aminobenzoate from chorismate
Step 1 of 2: aminodeoxychorismate synthase (EC 2.6.1.85). Genes: FVE85_9497 (A0A5J4YJH0)
  chorismate + L-glutamine = 4-amino-4-deoxychorismate + L-glutamate [RHEA:11672]

Sub-pathway: 7,8-dihydrofolate from 2-amino-4-hydroxy-6-hydroxymethyl-7,8-dihydropteridine diphosphate and 4-aminobenzoate
Step 1 of 2: dihydropteroate synthase (EC 2.5.1.15); 2-amino-4-hydroxy-6-hydroxymethyldihydropteridine diphosphokinase (EC 2.7.6.3). Genes: FVE85_8151 (A0A5J4YPM9)
  (7,8-dihydropterin-6-yl)methyl diphosphate + 4-aminobenzoate = 7,8-dihydropteroate + diphosphate [RHEA:19949]
  6-hydroxymethyl-7,8-dihydropterin + ATP = (7,8-dihydropterin-6-yl)methyl diphosphate + AMP + H(+) [RHEA:11412]

Sub-pathway: 5,6,7,8-tetrahydrofolate from 7,8-dihydrofolate
Step 1 of 1: dihydrofolate reductase (EC 1.5.1.3); thymidylate synthase (EC 2.1.1.45). Genes: FVE85_6827 (A0A5J4Z871)
  (6S)-5,6,7,8-tetrahydrofolate + NADP(+) = 7,8-dihydrofolate + NADPH + H(+) [RHEA:15009]
  dUMP + (6R)-5,10-methylene-5,6,7,8-tetrahydrofolate = 7,8-dihydrofolate + dTMP [RHEA:12104]
